Organism: Homo sapiens

Components:
RFX1 (MHC class II regulatory factor RFX1, UniProt P22670)
FOXN2 (Forkhead box protein N2, UniProt P32314)
RFX2 (DNA-binding protein RFX2, UniProt P48378)
RFX3 (Transcription factor RFX3, UniProt P48380)
TESK1 (Dual specificity testis-specific protein kinase 1, UniProt Q15569)
RABEPK (Rab9 effector protein with kelch motifs, UniProt Q7Z6M1)
CDK20 (Cyclin-dependent kinase 20, UniProt Q8IZL9)
LTO1 (Protein LTO1 homolog, UniProt Q8WV07)
FOXJ1 (Forkhead box protein J1, UniProt Q92949)
TBC1D32 (Protein broad-minded, UniProt Q96NH3)
YAE1 (Protein YAE1 homolog, UniProt Q9NRH1)
CFAP20 (Cilia- and flagella-associated protein 20, UniProt Q9Y6A4)

hu.MAP: huMAP3_11163.1
Evidence: machine learning method evidence used in automatic assertion (ECO:0008004)

Complex: Predicted complex CDK20-CFAP20-FOXJ1-FOXN2 and others
Complex Portal accession: CPX-15427